Organism: Mycobacterium europaeum. Proteins placed by automatic annotation (unreviewed entries).

Sub-pathway: UDP-N-acetyl-alpha-D-glucosamine from N-acetyl-alpha-D-glucosamine 1-phosphate
Step 1 of 1: UDP-N-acetylglucosamine diphosphorylase (EC 2.7.7.23); glucosamine-1-phosphate N-acetyltransferase (EC 2.3.1.157). Genes: glmU (BN000_00221, A0A0U1CWP9)
  N-acetyl-alpha-D-glucosamine 1-phosphate + UTP + H(+) = UDP-N-acetyl-alpha-D-glucosamine + diphosphate [RHEA:13509]
  alpha-D-glucosamine 1-phosphate + acetyl-CoA = N-acetyl-alpha-D-glucosamine 1-phosphate + CoA + H(+) [RHEA:13725]

Pathway: UDP-N-acetyl-alpha-D-glucosamine biosynthesis (nucleotide-sugar biosynthesis) in Mycobacterium europaeum.
